Organism: Zea mays M37W
Source: MaizeGDB_E2P2_M37W E2P2 pathway table (computationally predicted pathway/genome database)

Reactions in order:
1. sn-glycerol 3-phosphate + an oleoyl-[acp] => a soluble [acyl-carrier protein] + 1-oleoyl-sn-glycerol 3-phosphate (EC 2.3.1.15)
   enzyme: glycerol-3-phosphate 1-O-acyltransferase, encoded by Zm00032ab005700, Zm00032ab025540, Zm00032ab050410, Zm00032ab058540, Zm00032ab065880, Zm00032ab119020, Zm00032ab131000, Zm00032ab140890, Zm00032ab151470, Zm00032ab163770, Zm00032ab178470, Zm00032ab232400, Zm00032ab302280, Zm00032ab338250, Zm00032ab363600, Zm00032ab367260, Zm00032ab375100, Zm00032ab413210
2. 1-oleoyl-sn-glycerol 3-phosphate + a palmitoyl-[acp] => a soluble [acyl-carrier protein] + 1-18:1-2-16:0-phosphatidate (EC 2.3.1.51)
   enzyme: 1-acylglycerol-3-phosphate O-acyltransferase, encoded by Zm00032ab106310, Zm00032ab118290, Zm00032ab155320, Zm00032ab171020, Zm00032ab228330, Zm00032ab304720
3. CTP + 1-18:1-2-16:0-phosphatidate + H+ => CDP-1-18:1(9Z)-2-16:0-glycerol + diphosphate (EC 2.7.7.41)
   enzyme: phosphatidate cytidylyltransferase, encoded by Zm00032ab101250, Zm00032ab156720, Zm00032ab208580, Zm00032ab216060, Zm00032ab238520, Zm00032ab386590
4. CDP-1-18:1(9Z)-2-16:0-glycerol + sn-glycerol 3-phosphate => CMP + H+ + phosphatidylglycerolphosphate (1-oleoyl, 2-palmitoyl) (EC 2.7.8.5)
   enzyme: CDP-diacylglycerol--glycerol-3-phosphate 1-phosphatidyltransferase, encoded by Zm00032ab154940

Genes (31): Zm00032ab005700, Zm00032ab025540, Zm00032ab050410, Zm00032ab058540, Zm00032ab065880, Zm00032ab119020, Zm00032ab131000, Zm00032ab140890, Zm00032ab151470, Zm00032ab163770, Zm00032ab178470, Zm00032ab232400, Zm00032ab302280, Zm00032ab338250, Zm00032ab363600, Zm00032ab367260, Zm00032ab375100, Zm00032ab413210, Zm00032ab106310, Zm00032ab118290, Zm00032ab155320, Zm00032ab171020, Zm00032ab228330, Zm00032ab304720, Zm00032ab101250, Zm00032ab156720, Zm00032ab208580, Zm00032ab216060, Zm00032ab238520, Zm00032ab386590, Zm00032ab154940

This is the pathway CDP-diacylglycerol biosynthesis IV

Identifier: PWYQT-4482
Synonyms: CDP-diacylglycerol biosynthesis (plastidic)
Pathway class: Pathways
Evidence in the reference record: author statement
References: PMID 22303259
